L-valine biosynthesis in Elsinoe batatas

Class: Amino-acid biosynthesis. Proteins placed by automatic annotation (unreviewed entries).

Sub-pathway: L-valine from pyruvate
Step 1 of 4: acetolactate synthase (EC 2.2.1.6). Genes: KVT40_005893 (A0A8K0L744)
  2 pyruvate + H(+) = (2S)-2-acetolactate + CO2 [RHEA:25249]
Step 2 of 4: ketol-acid reductoisomerase (NADP(+)) (EC 1.1.1.86); ketol-acid reductoisomerase [NAD(P)(+)] (EC 1.1.1.383). Genes: KVT40_007024 (A0A8K0PFH6)
  (2R)-2,3-dihydroxy-3-methylbutanoate + NADP(+) = (2S)-2-acetolactate + NADPH + H(+) [RHEA:22068]
  (2R,3R)-2,3-dihydroxy-3-methylpentanoate + NADP(+) = (S)-2-ethyl-2-hydroxy-3-oxobutanoate + NADPH + H(+) [RHEA:13493]
Step 3 of 4: dihydroxy-acid dehydratase (EC 4.2.1.9). Genes: KVT40_007437 (A0A8K0KYS0)
  (2R)-2,3-dihydroxy-3-methylbutanoate = 3-methyl-2-oxobutanoate + H2O [RHEA:24809]
  (2R,3R)-2,3-dihydroxy-3-methylpentanoate = (S)-3-methyl-2-oxopentanoate + H2O [RHEA:27694]
Step 3 of 4: dihydroxy-acid dehydratase (EC 4.2.1.9). Genes: KVT40_009041 (A0A8K0KVI5)
  (2R,3R)-2,3-dihydroxy-3-methylpentanoate = (S)-3-methyl-2-oxopentanoate + H2O [RHEA:27694]
  (2R)-2,3-dihydroxy-3-methylbutanoate = 3-methyl-2-oxobutanoate + H2O [RHEA:24809]

Not placed at a step:
Other members. Genes: KVT40_000716 (A0A8K0PIW7)
